Organism: Clostridium intestinale URNW. Proteins placed by automatic annotation (unreviewed entries).

Sub-pathway: D-fructose 6-phosphate from N-acetylneuraminate
Step 5 of 5: glucosamine-6-phosphate deaminase (EC 3.5.99.6). Genes: nagB (CINTURNW_0023, U2Q150)
  alpha-D-glucosamine 6-phosphate + H2O = beta-D-fructose 6-phosphate + NH4(+) [RHEA:12172]

Pathway: N-acetylneuraminate degradation (amino-sugar metabolism) in Clostridium intestinale URNW.
